Nucleotides and nucleic acids in Pseudothermotoga thermarum DSM 5069
Subsystem of EMBL GEMs Pseudothermotoga thermarum DSM 5069, a genome-scale metabolic model of Pseudothermotoga thermarum DSM 5069. It holds 3 reactions and 5 genes.
The model file names no subsystems; reactions are grouped by the subsystem or pathway that their identifiers have in BiGG, VMH, KEGG or MetaCyc, so a group may be only a fragment of its pathway.

- ATP + Deoxycytidine → ADP + DCMP + H+ in the cytosol. Deoxycytidine kinase (EC 2.7.1.145, 2.7.1.213, 2.7.1.74), encoded by WP_013933256.1.
- ATP + N2-Formyl-N1-(5-phospho-D-ribosyl)glycinamide + L-Glutamine + H2O → ADP + 2-(Formamido)-N1-(5-phospho-D-ribosyl)acetamidine + L-Glutamate + 2 H+ + Phosphate in the cytosol. Phosphoribosylformylglycinamidine synthase (EC 6.3.5.3), encoded by WP_013931772.1 and WP_013931773.1 and WP_013931774.1.
- ATP + 2-(Formamido)-N1-(5-phospho-D-ribosyl)acetamidine → ADP + 5-amino-1-(5-phospho-D-ribosyl)imidazole + H+ + Phosphate in the cytosol. Phosphoribosylaminoimidazole synthetase (EC 6.3.3.1), encoded by WP_013931776.1.